5-deoxystrigol biosynthesis

Organism: Zea mays CML52
Source: MaizeGDB_E2P2_CML52 E2P2 pathway table (computationally predicted pathway/genome database)

Steps:
1. β-carotene <=> 9-cis-β-carotene (EC 5.2.1.14; RXN-13641)
   enzyme: beta-carotene isomerase, encoded by Zm00019ab111100, Zm00019ab111140, Zm00019ab250510, Zm00019ab399240, Zm00019ab403650
2. 9-cis-β-carotene + dioxygen => 9-cis-10'-apo-β-carotenal + β-ionone (EC 1.13.11.68; RXN-13642)
   enzyme: 9-cis-beta-carotene 9',10'-cleaving dioxygenase, encoded by Zm00019ab072360
3. 9-cis-10'-apo-β-carotenal + 2 dioxygen => carlactone + (2E,4E,6E)-7-hydroxy-4-methylhepta-2,4,6-trienal (EC 1.13.11.69; RXN-13643)
   enzyme: carlactone synthase, encoded by Zm00019ab144270
4. carlactone + dioxygen + an oxidized electron carrier => carlactone carboxylate + a reduced two electron carrier + H+ (RXN-13644)
   no enzyme is linked to this step in the database
5. carlactone carboxylate + an oxidized electron carrier + H+ => (+)-5-deoxystrigol + a reduced two electron carrier (RXN-13645)
   no enzyme is linked to this step in the database

Genes (7): Zm00019ab111100, Zm00019ab111140, Zm00019ab250510, Zm00019ab399240, Zm00019ab403650, Zm00019ab072360, Zm00019ab144270

Identifier: PWY-7101
Pathway class: Plant Hormone Biosynthesis
Linked pathways: β-carotene -> β-carotene biosynthesis
Evidence in the reference record: computational

Summary (from the reference record of this pathway):
General Background Strigolactones are plant hormones that stimulate the branching and growth of symbiotic arbuscular mycorrhizal fungi, but inhibit plant shoot branching. They promote the probability of establishment of a symbiotic association between the plant and the fungi. The first strigolactone ((+)-strigol) was described from Gossypium hirsutum (cotton) infected by the root parasitic weeds Striga (witchweed) (hence the name). It has been shown that the seeds of the parasites germinated only if they were exposed to stimulant molecules present in the root exudate of the host. Although the nature of strigol was not understood at the time, it was observed that it was active at hormonal levels [PMID 17780042]. Discovery of additional strigolactones from other plants followed, such as sorgolactone from Sorghum bicolor, alectrol from Vigna unguiculata and (+)-orobanchol from Trifolium pratense (red clover). The real purpose of strigolactones, which was understood 40 years after the discovery of strigol, is to promote the formation of symbiotic associations known as arbuscular mycorrhiza, which consist of close interaction between the plants roots and Glomeromycota fungi [PMID 15944706, 16574693]. Arbuscular mycorrhiza, which are found in more than 80% of higher plant species, are one of the most ancient symbioses of land plants. The fungi acquire and deliver nutrients to the plants, which in return provide the fungi with carbohydrates produced by photosynthesis [PMID 15944687]. The lactones induce extensive hyphal branching in germinating spores of the fungi, which increases the chance of contact with the root and subsequently infecting it. The branching phenomenon has been known for more than 30 years before the identity of the chemical signal that promotes it has been traced to strigolactone. Since strigolactones are very labile and active at concentrations as low as picomolar, they are active only in close proximity to potential host roots, ensuring successful interaction between the fungi and the roots. About This Pathway Although the involvement of several dioxygenases in the pathway has been found earlier, full understanding of the earlier steps of the pathway leading to strigolactones biosynthesis was obtained only in 2012 [PMID 22422982]. The first committed step is catalyzed by a β-carotene isomerase, which converts the all-trans version of β-carotene to 9-cis-β-carotene. A dioxygenase, encoded by the CCD7 gene, cleaves this molecule between the 10' and 9' positions, producing 9-cis-10'-apo-β-carotenal (and releasing β-ionone). The key enzyme of the pathway, encoded by the CCD8 gene, catalyzes a complex reaction that involves the incorporation of two oxygen molecules and complete rearrangement, resulting in carlactone, a precursor of strigolactones that already contains some of the important structural features [PMID 22422982]. While the later steps of the pathway are not known yet, it has been proposed that only two additional steps may be necessary to obtain the synthesis of (+)-5-deoxystrigol [PMID 22422982].
